243061.5 (emmamglass/ProbioticsAndWomensHealth): Penicillin and cephalosporin biosynthesis
Organism: Mycobacterium sherrisii
4 reactions and 6 genes.
The model file names no subsystems; reactions are grouped by the subsystem or pathway that their identifiers have in BiGG, VMH, KEGG or MetaCyc, so a group may be only a fragment of its pathway.
Gene identifiers with a prefix, such as sct:SCAT_5684, appear to be sequence matches in KEGG and can belong to other species.

1. N-(5-Amino-5-Carboxypentanoyl)-L-Cysteinyl-D-Valine Synthase (rxn19004_c), EC 6.3.2.26
   L-2-Aminoadipate + H2O + 3 ATP + L-Cysteine + L-Valine → ACV + 3 PPi + 3 AMP + 6 H+  (cytosol)
   Genes: sct:SCAT_5684 or aab:A4R43_03220

2. rxn03327 (rxn03327_c), EC 1.21.3.1
   O2 + ACV → Isopenicillin N + 2 H2O  (cytosol)
   Genes: psuu:Psuf_059690

3. cephalosporin C:oxygen oxidoreductase (deaminating) (rxn05110_c), EC 1.4.3.3
   Cephalosporin C + H2O + O2 → 7-(5-Carboxyl-5-oxopentanyl)aminocephalosporinate + NH3 + H2O2  (cytosol)
   Genes: mfj:MFLOJ_05330 or mmae:MMARE11_24000

4. Cephalosporin-C acetylhdrolase (rxn02196_c), EC 3.1.1.41
   Cephalosporin C + H2O ⇌ Deacetylcephalosporin C + Acetate + H+  (cytosol)
   Genes: cai:Caci_3816